Hydrogen sulfide biosynthesis in Sulfitobacter marinus

Class: Sulfur metabolism. Proteins placed by automatic annotation (unreviewed entries).

Sub-pathway: sulfite from sulfate
Step 1 of 3: sulfate adenylyltransferase (EC 2.7.7.4); adenylyl-sulfate kinase (EC 2.7.1.25). Genes: cysC (SAMN04488040_1316, A0A1I6RL96)
  sulfate + ATP + H(+) = adenosine 5'-phosphosulfate + diphosphate [RHEA:18133]
  adenosine 5'-phosphosulfate + ATP = 3'-phosphoadenylyl sulfate + ADP + H(+) [RHEA:24152]
